Reactions with no subsystem in marine actinobacterium PHSC20C1
Subsystem of EMBL GEMs marine actinobacterium PHSC20C1, a genome-scale metabolic model of marine actinobacterium PHSC20C1. It holds 16 reactions and 8 genes.

1. Cystathionine b synthase
   L-Homocysteine + L-Serine -> H2O + L Cystathionine  (cytosol)

2. Cystathionine g lyase
   H2O + L Cystathionine -> 2-Oxobutanoate + L-Cysteine + Ammonium  (cytosol)
   Genes: WP_009772954.1

3. SCYSSL
   2 Reduced glutathione + S-Sulfo-L-cysteine <-> L-Cysteine + Oxidized glutathione + H+ + Sulfite  (cytosol)

4. Biomass reaction
   0.000215957 10-Formyltetrahydrofolate + 0.497466 L-Alanine + 0.000215957 S-Adenosyl-L-methionine + 0.286451 L-Arginine + 0.233442 L-Asparagine + 0.233442 L-Aspartate + 52.4155 ATP + 0.00504062 Calcium + 0.00504062 Chloride + 0.000557809 CoA + 9.68419e-05 Co2+ + 0.129292 CTP + 0.000686609 Cu2+ + 0.0886878 L-Cysteine + 0.0253397 DATP + 0.0261638 DCTP + 0.0261638 DGTP + 0.0253397 DTTP + 0.000215957 FAD + 0.00650293 Fe2+ + 0.00756142 Fe3+ + 0.254849 L-Glutamine + 0.254849 L-Glutamate + 0.59329 Glycine + 0.208303 GTP + 47.0666 H2O + 0.0917461 L-Histidine + 0.281354 L-Isoleucine + 0.189029 Potassium + 0.436303 L-Leucine + 0.332324 L-Lysine + 0.148832 L-Methionine + 0.00840103 Magnesium + 0.000215957 5,10-Methylenetetrahydrofolate + 0.000669178 Mn2+ + 9.68419e-05 Menaquinol 8 + 0.00177318 NAD+ + 0.000432883 NADP+ + 0.179414 L-Phenylalanine + 0.214074 L-Proline + 0.000215957 Pyridoxal 5'-phosphate + 0.000215957 Riboflavin + 0.208977 L-Serine + 0.004201 Sulfate + 0.000215957 5,6,7,8-Tetrahydrofolate + 0.000215957 Thiamine diphosphate + 0.245675 L-Threonine + 0.0550478 L-Tryptophan + 0.133541 L-Tyrosine + 0.0968419 Undecaprenyl-diphospho-N-acetylmuramoyl-(N-acetylglucosamine)-L-ala-D-glu-meso-2,6-diaminopimeloyl-D-ala-D-ala + 0.139553 UTP + 0.409798 L-Valine + 0.000330231 Zinc -> 52.2462 ADP + 52.2462 H+ + 52.242 Phosphate + 0.749462 Diphosphate  (cytosol)

5. 3 hydroxyacyl CoA dehydratase  3 hydroxydodecanoyl CoA
   (S)-3-Hydroxydodecanoyl-CoA <-> H2O + Trans Dodec 2 enoyl CoA  (cytosol)
   Genes: WP_009772309.1

6. Acetohydroxy acid isomeroreductase, EC 1.1.1.86
   (S)-2-Acetolactate + H+ + NADPH -> (R)-2,3-Dihydroxy-3-methylbutanoate + NADP+  (cytosol)
   Genes: WP_009772778.1

7. 3-ketoacyl-CoA thiolase, EC 2.3.1.9
   3-Oxohexanoyl-CoA + CoA -> Acetyl-CoA + Butanoyl-CoA  (cytosol)
   Genes: WP_009772363.1 or WP_009774091.1

8. 3-ketoacyl-CoA thiolase, EC 2.3.1.9
   3-Oxooctanoyl-CoA + CoA -> Acetyl-CoA + Hexanoyl-CoA (n-C6:0CoA)  (cytosol)
   Genes: WP_009772363.1 or WP_009774091.1

9. 3-ketoacyl-CoA thiolase, EC 2.3.1.9
   3-Oxodecanoyl-CoA + CoA -> Acetyl-CoA + Octanoyl-CoA (n-C8:0CoA)  (cytosol)
   Genes: WP_009772363.1 or WP_009774091.1

10. 3-ketoacyl-CoA thiolase, EC 2.3.1.9
   3-Oxododecanoyl-CoA + CoA -> Acetyl-CoA + Decanoyl-CoA (n-C10:0CoA)  (cytosol)
   Genes: WP_009772363.1 or WP_009774091.1

11. 3-ketoacyl-CoA thiolase, EC 2.3.1.9
   3-Oxotetradecanoyl-CoA + CoA -> Acetyl-CoA + Dodecanoyl-CoA (n-C12:0CoA)  (cytosol)
   Genes: WP_009772363.1 or WP_009774091.1

12. 3-ketoacyl-CoA thiolase, EC 2.3.1.9
   3-Oxohexadecanoyl-CoA + CoA -> Acetyl-CoA + Tetradecanoyl-CoA (n-C14:0CoA)  (cytosol)
   Genes: WP_009772363.1 or WP_009774091.1

13. KDOCT, EC 2.7.7.38
   CTP + 3-Deoxy-D-manno-2-octulosonate -> CMP-3-deoxy-D-manno-octulosonate + Diphosphate  (cytosol)

14. Phosphoglycerate kinase
   3-Phospho-D-glyceroyl phosphate + ADP <-> 3-Phospho-D-glycerate + ATP  (cytosol)
   Genes: WP_009772211.1

15. Phosphoglycerate mutase, EC 5.4.2.12
   3-Phospho-D-glycerate <-> D-Glycerate 2-phosphate  (cytosol)
   Genes: WP_009772182.1

16. PPGKr, EC 3.1.3.9
   D-Glucose 6-phosphate + H2O -> D-Glucose + Phosphate  (cytosol)
   Genes: WP_009772394.1

Genes: WP_009772954.1, WP_009772309.1, WP_009772778.1, WP_009772363.1, WP_009774091.1, WP_009772211.1, WP_009772182.1, WP_009772394.1